Tricarboxylic acid cycle in Acetobacter syzygii

Class: Carbohydrate metabolism. Proteins placed by automatic annotation (unreviewed entries).

Sub-pathway: fumarate from succinate (eukaryal route)
Step 1 of 1: succinate dehydrogenase (EC 1.3.5.1). Genes: B9K05_11080 (A0A270BA91), B9K05_11085 (A0A270BAF0)
  a quinone + succinate = fumarate + a quinol [RHEA:40523]

Sub-pathway: (S)-malate from fumarate
Step 1 of 1: fumarate hydratase (EC 4.2.1.2). Genes: fumC (B9K05_11350, A0A270B7Z6)
  (S)-malate = fumarate + H2O [RHEA:12460]

Sub-pathway: oxaloacetate from (S)-malate (quinone route)
Step 1 of 1: malate dehydrogenase (quinone) (EC 1.1.5.4). Genes: mqo (B9K05_03610, A0A270BUF5)
  (S)-malate + a quinone = a quinol + oxaloacetate [RHEA:46012]

Sub-pathway: isocitrate from oxaloacetate
Step 1 of 2: citrate synthase (unknown stereospecificity) (EC 2.3.3.16); citrate (Si)-synthase (EC 2.3.3.1). Genes: B9K05_03180 (A0A270BTE4)
  oxaloacetate + acetyl-CoA + H2O = citrate + CoA + H(+) [RHEA:16845]
Step 1 of 2: citrate synthase (unknown stereospecificity) (EC 2.3.3.16); citrate (Si)-synthase (EC 2.3.3.1); 2-methylcitrate synthase (EC 2.3.3.5). Genes: B9K05_10315 (A0A270BEL2)
  oxaloacetate + acetyl-CoA + H2O = citrate + CoA + H(+) [RHEA:16845]
  propanoyl-CoA + oxaloacetate + H2O = (2S,3S)-2-methylcitrate + CoA + H(+) [RHEA:23780]
Step 2 of 2: aconitate hydratase (EC 4.2.1.3); 2-methylisocitrate dehydratase (EC 4.2.1.99). Genes: B9K05_08480 (A0A270BL81)
  citrate = D-threo-isocitrate [RHEA:10336]
  (2S,3R)-3-hydroxybutane-1,2,3-tricarboxylate = 2-methyl-cis-aconitate + H2O [RHEA:17941]

Not placed at a step:
Other members. Genes: B9K05_11090 (A0A270BAC7)
